One subsystem of EMBL GEMs Sneathiella glossodoripedis JCM 23214, a genome-scale metabolic model of Sneathiella glossodoripedis JCM 23214: 11 reactions and 6 genes.
The model file names no subsystems; reactions are grouped by the subsystem or pathway that their identifiers have in BiGG, VMH, KEGG or MetaCyc, so a group may be only a fragment of its pathway.

- H2O + Two linked disacharide pentapeptide and tripeptide murein units (uncrosslinked, middle of chain) => D-Alanine + Two linked disacharide tetrapeptide and tripeptide murein units (uncrosslinked, middle of chain) in the periplasm. Murein D,D-carboxypeptidase (murein5p3p) (periplasm) (EC 3.4.16.4), encoded by WP_025898953.1 or WP_025899830.1.
- 2 Undecaprenyl-diphospho-N-acetylmuramoyl-(N-acetylglucosamine)-L-ala-D-glu-meso-2,6-diaminopimeloyl-D-ala-D-ala [cytosol] => 2 H+ [cytosol] + 2 Undecaprenyl diphosphate [cytosol] + Two linked disacharide pentapeptide murein units (uncrosslinked, middle of chain) [periplasm]. Murein polymerizing transglycosylase, encoded by WP_025897409.1 or WP_025898919.1 or WP_051548089.1.
- Two linked disacharide pentapeptide murein units (uncrosslinked, middle of chain) => D-Alanine + Two disacharide linked murein units, pentapeptide crosslinked tetrapeptide (A2pm->D-ala) (middle of chain) in the periplasm. Murein crosslinking transpeptidase 1A:(A2pm->D-ala) (periplasm), encoded by WP_025899327.1.
- H2O + Two disacharide linked murein units, pentapeptide crosslinked tetrapeptide (A2pm->D-ala) (middle of chain) => D-Alanine + Two disacharide linked murein units, tetrapeptide corsslinked tetrapeptide (A2pm->D-ala) (middle of chain) in the periplasm. Murein D,D-carboxypeptidase (murein5px4p) (periplasm) (EC 3.4.16.4), encoded by WP_025898953.1 or WP_025899830.1.
- Two linked disacharide pentapeptide murein units (uncrosslinked, middle of chain) => D-Alanyl-D-alanine + Two disacharide linked murein units, pentapeptide corsslinked tripeptide (A2pm->A2pm) (middle of chain) in the periplasm. Murein crosslinking transpeptidase 1B:(A2pm->A2pm) (periplasm), encoded by WP_025899327.1.
- H2O + Two disacharide linked murein units, pentapeptide corsslinked tripeptide (A2pm->A2pm) (middle of chain) => D-Alanyl-D-alanine + Two disacharide linked murein units, tripeptide crosslinked tripeptide (A2pm->A2pm) (middle of chain) in the periplasm. Murein L,D-carboxypeptidase (murein5px3p) (periplasm) (EC 3.4.17.13), no gene assigned.
- H2O + Two linked disacharide pentapeptide murein units (uncrosslinked, middle of chain) => D-Alanine + Two linked disacharide pentapeptide and tetrapeptide murein units (uncrosslinked, middle of chain) in the periplasm. Murein D,D-carboxypeptidase (murein5p5p) (periplasm) (EC 3.4.16.4), encoded by WP_025898953.1 or WP_025899830.1.
- H2O + Two linked disacharide pentapeptide and tetrapeptide murein units (uncrosslinked, middle of chain) => D-Alanine + Two linked disacharide tetrapeptide murein units (uncrosslinked, middle of chain) in the periplasm. Murein D,D-carboxypeptidase (murein5p4p) (periplasm) (EC 3.4.16.4), encoded by WP_025898953.1 or WP_025899830.1.
- Undecaprenyl-diphospho-N-acetylmuramoyl-(N-acetylglucosamine)-L-ala-D-glu-meso-2,6-diaminopimeloyl-D-ala-D-ala [cytosol] + Two linked disacharide pentapeptide murein units (uncrosslinked, middle of chain) [periplasm] => H+ [cytosol] + Undecaprenyl diphosphate [cytosol] + Three linked disacharide pentapeptide murein units (uncrosslinked, middle of chain) [periplasm]. Murein polymerizing transglycosylase 2 (three linked units), no gene assigned.
- Three linked disacharide pentapeptide murein units (uncrosslinked, middle of chain) => 2 D-Alanine + Three disacharide linked murein units (pentapeptide crosslinked tetrapeptide (A2pm->D-ala) tetrapeptide corsslinked tetrapeptide (A2pm->D-ala)) (middle of chain) in the periplasm. Murein crosslinking transpeptidase 1A:(A2pm->D-ala) (periplasm), encoded by WP_025899327.1.
- H2O + Three disacharide linked murein units (pentapeptide crosslinked tetrapeptide (A2pm->D-ala) tetrapeptide corsslinked tetrapeptide (A2pm->D-ala)) (middle of chain) => D-Alanine + Three disacharide linked murein units (tetrapeptide crosslinked tetrapeptide (A2pm->D-ala) & tetrapeptide corsslinked tetrapeptide (A2pm->D-ala)) (middle of chain) in the periplasm. Murein D,D-carboxypeptidase (murein5px4px4p) (periplasm) (EC 3.4.16.4), encoded by WP_025898953.1 or WP_025899830.1.

Genes: WP_025899327.1, WP_025898953.1, WP_025899830.1, WP_025897409.1, WP_025898919.1, WP_051548089.1

Subsystem: Murein Biosynthesis